MapMan bin: Cell wall organisation > hemicellulose > xylan > modification and degradation > O-acetyltransferase (RWA)
Species: Schrenkiella parvula
Database: MapMan bin assignment (PLAZA 5.0)
Identifier: 21.2.2.2.1
Parent bin: Cell wall organisation > hemicellulose > xylan > modification and degradation

Genes assigned to this bin (3):
- Sp4g16680
- Sp2g11190
- Sp3g05490
